# Lipid metabolism > glycerolipid biosynthesis > phosphatidylcholine > phosphotidyl-base N-methyltransferase

Organism: Sequoiadendron giganteum
Source: MapMan bin assignment (PLAZA 5.0)

Genes assigned to this bin (1):
- SEGI_39537

Identifier: 5.2.5.2
Parent bin: Lipid metabolism > glycerolipid biosynthesis > phosphatidylcholine
